Lysine biosynthesis in Gymnodinialimonas ceratoperidinii J12C1-MA-4

Genome GCF_019297855.1 (Alphaproteobacteria); 11 of 12 orthologous groups present.

- MetL1, Aspartate kinase (COG0527; EC 2.7.2.4): KYE46_RS06690 (WP_219004351.1, 412 aa)
  L-aspartate + ATP = 4-phospho-L-aspartate + ADP
- Asd, Aspartate-semialdehyde dehydrogenase (COG0136; EC 1.2.1.11): KYE46_RS01505 (WP_219002983.1, 340 aa)
  L-aspartate 4-semialdehyde + phosphate + NADP(+) = 4-phospho-L-aspartate + NADPH + H(+)
- DapA, 4-hydroxy-tetrahydrodipicolinate synthase (COG0329; EC 4.3.3.7): KYE46_RS01175 (WP_219002882.1, 290 aa), KYE46_RS03180 (WP_219003401.1, 300 aa), KYE46_RS09525 (WP_219000390.1, 303 aa), KYE46_RS13825 (WP_219001264.1, 317 aa), KYE46_RS16180 (WP_219002064.1, 299 aa)
  L-aspartate 4-semialdehyde + pyruvate = (2S,4S)-4-hydroxy-2,3,4,5-tetrahydrodipicolinate + H2O + H(+)
- DapB, 4-hydroxy-tetrahydrodipicolinate reductase (COG0289; EC 1.17.1.8): KYE46_RS02715 (WP_219003289.1, 273 aa)
  (1) (S)-2,3,4,5-tetrahydrodipicolinate + NAD(+) + H2O = (2S,4S)-4-hydroxy-2,3,4,5-tetrahydrodipicolinate + NADH + H(+). (2) (S)-2,3,4,5-tetrahydrodipicolinate + NADP(+) + H2O = (2S,4S)-4-hydroxy-2,3,4,5-tetrahydrodipicolinate + NADPH + H(+)
- DapD, Tetrahydrodipicolinate N-succinyltransferase (COG2171; EC 2.3.1.117): KYE46_RS02400 (WP_219003211.1, 276 aa)
  (S)-2,3,4,5-tetrahydrodipicolinate + succinyl-CoA + H2O = (S)-2-succinylamino-6-oxoheptanedioate + CoA
- AbgB, N-acetyldiaminopimelate deacetylase (COG1473; EC 3.5.1.47): KYE46_RS04995 (WP_219003897.1, 391 aa), KYE46_RS05685 (WP_219004080.1, 405 aa), KYE46_RS06175 (WP_219004203.1, 387 aa), KYE46_RS10580 (WP_219000589.1, 386 aa)
  N-acetyl-(2S,6S)-2,6-diaminopimelate + H2O = (2S,6S)-2,6-diaminopimelate + acetate
- DapF, Diaminopimelate epimerase (COG0253; EC 5.1.1.7): KYE46_RS02260 (WP_219003177.1, 282 aa)
  (2S,6S)-2,6-diaminopimelate = meso-2,6-diaminopimelate
- LysA, Diaminopimelate decarboxylase (COG0019; EC 4.1.1.20): KYE46_RS00345 (WP_219002628.1, 421 aa), KYE46_RS04160 (WP_219003672.1, 389 aa)
  meso-2,6-diaminopimelate + H(+) = L-lysine + CO2
- ARO8, 2-aminoadipate aminotransferase (COG1167; EC 2.6.1.39): KYE46_RS08205 (WP_219004834.1, 491 aa)
  L-2-aminoadipate + 2-oxoglutarate = 2-oxoadipate + L-glutamate
- LysX, LysW-2-aminoadipate ligase (COG0189; EC 6.3.2.43): KYE46_RS04520 (WP_219003765.1, 314 aa)
  [amino-group carrier protein]-C-terminal-L-glutamate + L-2-aminoadipate + ATP = [amino-group carrier protein]-C-terminal-N-(1,4-dicarboxybutan-1-yl)-L-glutamine + ADP + phosphate + H(+)
- Lys2b, 2-aminoadipate reductase (COG3320; EC 1.2.1.31): KYE46_RS09335 (WP_219000355.1, 929 aa)
  (1) (S)-2-amino-6-oxohexanoate + NADP(+) + H2O = L-2-aminoadipate + NADPH + 2 H(+). (2) (S)-2-amino-6-oxohexanoate + NAD(+) + H2O = L-2-aminoadipate + NADH + 2 H(+)
Not found in this genome: Saccharopine reductase (COG1748)
